# Chromatin organisation > organelle machinery > plastid nucleoid-associated activities

Organism: Olea europaea
Source: MapMan bin assignment (PLAZA 5.0)

Chromatin organisation > organelle machinery > plastid nucleoid-associated activities > DNA-binding factor (PEND) (1):
- Oeu060293.1

Chromatin organisation > organelle machinery > plastid nucleoid-associated activities > regulatory protein (TCP34) (1):
Oeu059907.1

Identifier: 12.6.2
Parent bin: Chromatin organisation > organelle machinery
Child terms with annotated genes: Chromatin organisation > organelle machinery > plastid nucleoid-associated activities > DNA-binding factor (PEND) (1); Chromatin organisation > organelle machinery > plastid nucleoid-associated activities > regulatory protein (TCP34) (1)
